Cofactor and Prosthetic Group Biosynthesis in Pantoea stewartii
Subsystem of Pantoea.stewartii_3_model (LanCong07/maize), a genome-scale metabolic model of Pantoea stewartii. It holds 27 reactions and 4 genes.
The model file names no subsystems; reactions are grouped by the subsystem or pathway that their identifiers have in BiGG, VMH, KEGG or MetaCyc, so a group may be only a fragment of its pathway.

1. 4-amino-2-methyl-5-phosphomethylpyrimidine synthetase
   5-amino-1-(5-phospho-D-ribosyl)imidazole + H2O + NAD+ => 4-Amino-2-methyl-5-phosphomethylpyrimidine + 2 Formate + 3 H+ + NADH  (cytosol)
   Genes: bin2_SPAdes_re_assembly_contigs_fa_28

2. Phosphomethylpyrimidine kinase, EC 2.7.4.7
   4-Amino-2-methyl-5-phosphomethylpyrimidine + ATP => 2-Methyl-4-amino-5-hydroxymethylpyrimidine diphosphate + ADP  (cytosol)

3. Thiamine-phosphate diphosphorylase, EC 2.5.1.3
   2-Methyl-4-amino-5-hydroxymethylpyrimidine diphosphate + 4-Methyl-5-(2-phosphoethyl)-thiazole + H+ => Diphosphate + Thiamin monophosphate  (cytosol)

4. Thiamine-phosphate kinase, EC 2.7.4.16
   ATP + Thiamin monophosphate => ADP + Thiamine diphosphate  (cytosol)

5. 1-deoxy-D-xylulose 5-phosphate synthase, EC 2.2.1.7
   Glyceraldehyde 3-phosphate + H+ + Pyruvate => CO2 + 1-deoxy-D-xylulose 5-phosphate  (cytosol)

6. Glutathione oxidoreductase, EC 1.8.1.7
   Oxidized glutathione + H+ + NADPH <=> 2 Reduced glutathione + NADP+  (cytosol)

7. Hydroxyethylthiazole kinase, EC 2.7.1.50
   4-Methyl-5-(2-hydroxyethyl)-thiazole + ATP => 4-Methyl-5-(2-phosphoethyl)-thiazole + ADP + H+  (cytosol)

8. Isopentenyl-diphosphate D-isomerase, EC 5.3.3.2
   Isopentenyl diphosphate <=> Dimethylallyl diphosphate  (cytosol)

9. Dimethylallyltranstransferase, EC 2.5.1.1
   Dimethylallyl diphosphate + Isopentenyl diphosphate => Geranyl diphosphate + Diphosphate  (cytosol)

10. Geranyltranstransferase, EC 2.5.1.10
   Geranyl diphosphate + Isopentenyl diphosphate => Farnesyl diphosphate + Diphosphate  (cytosol)

11. Octaprenyl pyrophosphate synthase, EC 2.5.1.90
   Farnesyl diphosphate + 5 Isopentenyl diphosphate => All-trans-Octaprenyl diphosphate + 5 Diphosphate  (cytosol)

12. NAD diphosphatase, EC 3.6.1.22, 3.6.1.9
   H2O + NAD+ => AMP + 2 H+ + NMN  (cytosol)

13. Nicotinamide-nucleotide adenylyltransferase, EC 2.7.7.1, 2.7.7.18
   ATP + H+ + NMN => NAD+ + Diphosphate  (cytosol)
   Genes: bin2_SPAdes_re_assembly_contigs_fa_26

14. Naphthoate synthase, EC 4.1.3.36
   O-Succinylbenzoyl-CoA => CoA + 1,4-Dihydroxy-2-naphthoate  (cytosol)

15. Pantothenate kinase, EC 2.7.1.33
   ATP + (R)-Pantothenate => D-4'-Phosphopantothenate + ADP + H+  (cytosol)
   Genes: bin2_SPAdes_re_assembly_contigs_fa_3

16. Porphobilinogen synthase, EC 4.2.1.24
   2 5-Amino-4-oxopentanoate => 2 H2O + H+ + Porphobilinogen  (cytosol)

17. Phosphopantothenoylcysteine decarboxylase, EC 4.1.1.36
   N-((R)-4-Phosphopantothenoyl)-L-cysteine + H+ => CO2 + Pantetheine 4'-phosphate  (cytosol)

18. Pantetheine-phosphate adenylyltransferase, EC 2.7.7.3
   ATP + H+ + Pantetheine 4'-phosphate => Dephospho-CoA + Diphosphate  (cytosol)

19. Pyridoxal 5-phosphate synthase, EC 4.3.3.6
   Glyceraldehyde 3-phosphate + L-Glutamine + D-Ribulose 5-phosphate <=> L-Glutamate + 3 H2O + H+ + Phosphate + Pyridoxal 5'-phosphate  (cytosol)

20. Riboflavin kinase, EC 2.7.1.26
   ATP + Riboflavin C17H20N4O6 => ADP + FMN C17H19N4O9P + H+  (cytosol)

21. Ribosylnicotinamide kinase, EC 2.7.1.22
   ATP + N Ribosylnicotinamide => ADP + H+ + NMN  (cytosol)
   Genes: bin2_SPAdes_re_assembly_contigs_fa_26

22. Uroporphyrinogen-III synthase, EC 4.2.1.75
   Hydroxymethylbilane => H2O + Uroporphyrinogen III  (cytosol)

23. Uroporphyrinogen decarboxylase (uroporphyrinogen III), EC 4.1.1.37
   4 H+ + Uroporphyrinogen III => 4 CO2 + Coproporphyrinogen III  (cytosol)

24. Coproporphyrinogen oxidase (O2 required), EC 1.3.3.3
   Coproporphyrinogen III + 2 H+ + O2 => 2 CO2 + 2 H2O + Protoporphyrinogen IX  (cytosol)

25. Protoporphyrinogen oxidase (aerobic), EC 1.3.3.4
   1.5 O2 + Protoporphyrinogen IX => 3 H2O + Protoporphyrin  (cytosol)

26. Ferrochelatase, EC 4.99.1.1
   Fe2+ + Protoporphyrin => 2 H+ + Protoheme  (cytosol)
   Genes: bin2_SPAdes_re_assembly_contigs_fa_10

27. Protoporphyrinogen oxidase (anaerobic), EC 1.3.3.4
   3 Fumarate + Protoporphyrinogen IX => Protoporphyrin + 3 Succinate  (cytosol)